Organism: Canis familiaris

Inferred computationally, by protein orthology, from the curated human pathway; names of forms and residue numbers follow that pathway's proteins.

Steps in order:

Step 1. LDL binds to LRP8
Equation: LDL [extracellular region] + LRP8 [plasma membrane] => LDL:LRP8 [plasma membrane]
Where:
  LDL = complex of APOB(28-4563), 1500 CHEST, 690 PL, 170 TAGs, 670 CHOL
  CHEST = cholesteryl ester
  PL = phospholipid
  TAGs = triglyceride
  CHOL = cholesterol
  LDL:LRP8 = complex of LDL, LRP8
References, PMID: 1411543, 15459198
Next: step 2

Step 2. FGR binds LDL:LRP8
Equation: LDL:LRP8 [plasma membrane] + FGR [cytosol] => LDL:LRP8:FGR [plasma membrane]
Where:
  LDL:LRP8:FGR = complex of LDL:LRP8, FGR
References, PMID: 15459198
Next: step 3

Step 3. FGR binds and phosphorylates LRP8
Equation: LDL:LRP8:FGR [plasma membrane] + ATP [cytosol] => LDL:p-LRP8:FGR [plasma membrane] + ADP [cytosol]
Catalysed by: LDL:LRP8:FGR [plasma membrane], protein tyrosine kinase activity (EC 2.7.10.2)
Where:
  LDL:p-LRP8:FGR = complex of LDL:p-LRP8, FGR
  LDL:p-LRP8 = complex of p-Y-LRP8, LDL
  p-Y-LRP8: with O4'-phospho-L-tyrosine
References, PMID: 15459198
Next: step 4

Step 4. Fgr may phosphorylate p38 MAPK
Equation: MAPK14 + 2 ATP => p-T180,Y182-MAPK14 + 2 ADP
Compartment: cytosol
Catalysed by: FGR, non-membrane spanning protein tyrosine kinase activity (EC 2.7.10.2)
Where:
  p-T180,Y182-MAPK14: with O-phospho-L-threonine at 180, O4'-phospho-L-tyrosine at 182
References, PMID: 17339487, 10754332
Next: step 5

Step 5. Phosphorylation of cPLA2 by MAPK p38 alpha
Equation: 2 ATP [cytosol] + PLA2G4A [cytosol] => phospho-PLA2G4A [endoplasmic reticulum membrane] + 2 ADP [cytosol]
Catalysed by: p-T180,Y182-MAPK14 [cytosol], protein serine/threonine kinase activity (EC 2.7.11.-)
Where:
  phospho-PLA2G4A: with O-phospho-L-serine at 505, O-phospho-L-serine at 727
References, PMID: 7782348, 9468497, 8381049, 8761473, 7592775, 8910365
Follows, from another pathway: P2Y purinoceptor 1 activates MAP kinase p38 alpha
Leads on, in another pathway, to: Phospho-cPLA2 translocates to membranes when intracellular calcium levels increase

Step 6. PECAM1 is phosphorylated
Equation: 2 ATP [cytosol] + PECAM1 [plasma membrane] => phospho-PECAM1 [plasma membrane] + 2 ADP [cytosol]
Positive regulators: LDL [extracellular region]
Where:
  phospho-PECAM1: with O4'-phospho-L-tyrosine at 663, O4'-phospho-L-tyrosine at 686
References, PMID: 12689916, 12775720
Next: step 7, step 8, step 9

Step 7. Interaction of PECAM-1 and SHP-2
Equation: PTPN11 [cytosol] + phospho-PECAM1 [plasma membrane] => PECAM-1:SHP-2 complex [plasma membrane]
Where:
  PECAM-1:SHP-2 complex = complex of PTPN11, phospho-PECAM1
References, PMID: 9054388
Follows, from another pathway: Phosphorylation of PECAM-1 by Fyn or Lyn or c-Src

Step 8. Interaction of PECAM-1 and SHP-1
Equation: PTPN6 [cytosol] + phospho-PECAM1 [plasma membrane] => PECAM-1:SHP-1 complex [plasma membrane]
Where:
  PECAM-1:SHP-1 complex = complex of PTPN6, phospho-PECAM1
References, PMID: 10350061, 9774457
Follows, from another pathway: Phosphorylation of PECAM-1 by Fyn or Lyn or c-Src

Step 9. PECAM-1 binds PP2A
Equation: PP2A [cytosol] + phospho-PECAM1 [plasma membrane] => p-PECAM:PP2A [plasma membrane]
Where:
  PP2A = complex of PP2A-catalytic subunit C, PP2A regulatory subunit B56, PP2A-subunit A
  PP2A-catalytic subunit C = any of PPP2CA, PPP2CB
  PP2A regulatory subunit B56 = any of PPP2R5A, PPP2R5B, PPP2R5D, PPP2R5C, PPP2R5E
  PP2A-subunit A = any of PPP2R1A, PPP2R1B
  p-PECAM:PP2A = complex of PP2A, phospho-PECAM1
References, PMID: 12775720

Participating genes (17): APOB, FGR, LRP8, MAPK14, PECAM1, PLA2G4A, PPP2CA, PPP2CB, PPP2R1A, PPP2R1B, PPP2R5A, PPP2R5B, PPP2R5C, PPP2R5D, PPP2R5E, PTPN11, PTPN6

These steps make up the pathway: Platelet sensitization by LDL
Reactome R-CFA-432142

Part of: Platelet homeostasis

References, PMID: 12038793, 15459198, 12775720